AMP biosynthesis via salvage pathway in Photobacterium halotolerans

Class: Purine metabolism. Proteins placed by automatic annotation (unreviewed entries).

Sub-pathway: AMP from ADP
Step 1 of 1: adenylate kinase (EC 2.7.4.3). Genes: adk (KY46_04540, A0A0F5VGX5)
  AMP + ATP = 2 ADP [RHEA:12973]

Sub-pathway: AMP from adenine
Step 1 of 1: adenine phosphoribosyltransferase (EC 2.4.2.7). Genes: apt (KY46_04575, A0A0F5VGJ9)
  AMP + diphosphate = 5-phospho-alpha-D-ribose 1-diphosphate + adenine [RHEA:16609]
